Vitamin A metabolism in Prevotella denticola CRIS 18C A
Subsystem of AGORA2 Prevotella denticola CRIS 18C A, a genome-scale metabolic model of Prevotella denticola CRIS 18C A, version 2.01. It holds 3 reactions and 3 genes.
Reactions are grouped by the subsystem they have in other AGORA2 strains.

1. Retinol Isomerase (11-Cis), EC 5.2.1.7
   All-trans-Retinol <=> 11-cis-retinol  (cytoplasm)
   Genes: WP_004352447.1

2. Long-Chain-Alcohol O-Fatty-Acyltransferase, EC 2.3.1.75, 2.3.1.76, 2.3.1.135
   Palmitoyl-CoA (n-C16:0CoA) + 11-cis-retinol <=> 11-Cis-Retinyl-Palmitate + Coenzyme A  (cytoplasm)
   Genes: HMPREF9303_RS12240 or WP_004354598.1

3. Acyl-CoA:retinol O-acyltransferase
   Acyl coenzyme A + All-trans-Retinol <=> Retinyl Ester + Coenzyme A + proton  (cytoplasm)
   Genes: WP_004354598.1 or HMPREF9303_RS12240

Genes: HMPREF9303_RS12240, WP_004354598.1, WP_004352447.1